Biotin metabolism - Sphingorhabdus lacus
KEGG pathway slaa00780
Organism: Sphingorhabdus lacus (Prokaryotes > Bacteria > Alphaproteobacteria > Sphingorhabdus)
Genes are placed on KEGG's reference pathway by orthology. The organism may not use every step.
Only part of this genome's gene assignments is listed here.
Class: Metabolism > Metabolism of cofactors and vitamins

[Pimeloyl-ACP biosynthesis, BioC-BioH pathway, malonyl-ACP => pimeloyl-ACP (module M00572, partly present)]
(1) Malonyl-[acyl-carrier protein] => Malonyl-[acp] methyl ester. Reaction R09543.
(2) Malonyl-[acp] methyl ester => 3-Ketoglutaryl-[acp] methyl ester. Malonyl-[acp] methyl ester + Malonyl-[acyl-carrier protein] <=> 3-Ketoglutaryl-[acp] methyl ester + CO2 + Acyl-carrier protein (R10115, EC 2.3.1.179). Catalysed by 3-oxoacyl-[acyl-carrier-protein] synthase II: fabF (EUU25_09880).
(3) 3-Ketoglutaryl-[acp] methyl ester => 3-Hydroxyglutaryl-[acp] methyl ester. 3-Ketoglutaryl-[acp] methyl ester + NADPH + H+ <=> 3-Hydroxyglutaryl-[acp] methyl ester + NADP+ (R10116, EC 1.1.1.100). Catalysed by 3-oxoacyl-[acyl-carrier protein] reductase: EUU25_00590, EUU25_04755, fabG (EUU25_09870).
(4) 3-Hydroxyglutaryl-[acp] methyl ester => Enoylglutaryl-[acp] methyl ester. 3-Hydroxyglutaryl-[acp] methyl ester <=> Enoylglutaryl-[acp] methyl ester + H2O (R10117, EC 4.2.1.59). Catalysed by 3-hydroxyacyl-[acyl-carrier-protein] dehydratase: fabZ (EUU25_03350).
(5) Enoylglutaryl-[acp] methyl ester => Glutaryl-[acp] methyl ester. Enoylglutaryl-[acp] methyl ester + NADPH + H+ <=> Glutaryl-[acp] methyl ester + NADP+ (R10118, EC 1.3.1.10). Catalysed by enoyl-[acyl-carrier protein] reductase I: fabI (EUU25_01485).
(6) Glutaryl-[acp] methyl ester => 3-Ketopimeloyl-[acp] methyl ester. Glutaryl-[acp] methyl ester + Malonyl-[acyl-carrier protein] <=> 3-Ketopimeloyl-[acp] methyl ester + CO2 + Acyl-carrier protein (R10119, EC 2.3.1.179). Catalysed by 3-oxoacyl-[acyl-carrier-protein] synthase II: fabF.
(7) 3-Ketopimeloyl-[acp] methyl ester => 3-Hydroxypimeloyl-[acp] methyl ester. 3-Ketopimeloyl-[acp] methyl ester + NADPH + H+ <=> 3-Hydroxypimeloyl-[acp] methyl ester + NADP+ (R10120, EC 1.1.1.100). Catalysed by 3-oxoacyl-[acyl-carrier protein] reductase: EUU25_00590, EUU25_04755, fabG.
(8) 3-Hydroxypimeloyl-[acp] methyl ester => Enoylpimeloyl-[acp] methyl ester. 3-Hydroxypimeloyl-[acp] methyl ester <=> Enoylpimeloyl-[acp] methyl ester + H2O (R10121, EC 4.2.1.59). Catalysed by 3-hydroxyacyl-[acyl-carrier-protein] dehydratase: fabZ.
(9) Enoylpimeloyl-[acp] methyl ester => Pimeloyl-[acyl-carrier protein] methyl ester. Enoylpimeloyl-[acp] methyl ester + NADPH + H+ <=> Pimeloyl-[acyl-carrier protein] methyl ester + NADP+ (R10122, EC 1.3.1.10). Catalysed by enoyl-[acyl-carrier protein] reductase I: fabI.
(10) Pimeloyl-[acyl-carrier protein] methyl ester => Pimeloyl-[acyl-carrier protein]. Reaction R09725.

[Biotin biosynthesis, pimeloyl-ACP/CoA => biotin (module M00123, partly present)]
(1) Pimeloyl-[acyl-carrier protein] => 8-Amino-7-oxononanoate. Pimeloyl-[acyl-carrier protein] + L-Alanine <=> 8-Amino-7-oxononanoate + Acyl-carrier protein + CO2 (R10124, EC 2.3.1.47). Catalysed by 8-amino-7-oxononanoate synthase: EUU25_15440.
(2) New starting compound: Pimeloyl-CoA => 8-Amino-7-oxononanoate. Pimeloyl-CoA + L-Alanine <=> 8-Amino-7-oxononanoate + CoA + CO2 (R03210, EC 2.3.1.47). Catalysed by 8-amino-7-oxononanoate synthase: EUU25_15440.
(3) 8-Amino-7-oxononanoate => 7,8-Diaminononanoate. Reaction R03231.
(4) 7,8-Diaminononanoate => Dethiobiotin. Reaction R03182.
(5) Dethiobiotin => Biotin. Dethiobiotin + Sulfur donor + 2 S-Adenosyl-L-methionine + 2 e- + 2 H+ <=> Biotin + 2 L-Methionine + 2 5'-Deoxyadenosine (R01078, EC 2.8.1.6). Catalysed by biotin synthase: bioB (EUU25_03950).

[Further reactions]
Biotin => Biotinyl-5'-AMP. ATP + Biotin <=> Diphosphate + Biotinyl-5'-AMP (R01074, EC 6.3.4.15). Catalysed by BirA family transcriptional regulator, biotin operon repressor / biotin---[acetyl-CoA-carboxylase] ligase: EUU25_04280.
Biotinyl-5'-AMP => Holo-[carboxylase]. Biotinyl-5'-AMP + Apo-[carboxylase] <=> AMP + Holo-[carboxylase] (R05145, EC 6.3.4.15). Catalysed by BirA family transcriptional regulator, biotin operon repressor / biotin---[acetyl-CoA-carboxylase] ligase: EUU25_04280.
